Thiamine diphosphate biosynthesis in Pseudocercospora fijiensis CIRAD86

Class: Cofactor biosynthesis. Proteins placed by automatic annotation (unreviewed entries).

Sub-pathway: thiamine phosphate from 4-amino-2-methyl-5-diphosphomethylpyrimidine and 4-methyl-5-(2-phosphoethyl)-thiazole
Step 1 of 1: thiamine phosphate synthase (EC 2.5.1.3); hydroxyethylthiazole kinase (EC 2.7.1.50). Genes: MYCFIDRAFT_152334 (M2ZYN2)
  2-(2-carboxy-4-methylthiazol-5-yl)ethyl phosphate + 4-amino-2-methyl-5-(diphosphooxymethyl)pyrimidine + 2 H(+) = thiamine phosphate + CO2 + diphosphate [RHEA:47848]
  2-[(2R,5Z)-2-carboxy-4-methylthiazol-5(2H)-ylidene]ethyl phosphate + 4-amino-2-methyl-5-(diphosphooxymethyl)pyrimidine + 2 H(+) = thiamine phosphate + CO2 + diphosphate [RHEA:47844]
  4-methyl-5-(2-phosphooxyethyl)-thiazole + 4-amino-2-methyl-5-(diphosphooxymethyl)pyrimidine + H(+) = thiamine phosphate + diphosphate [RHEA:22328]
  5-(2-hydroxyethyl)-4-methylthiazole + ATP = 4-methyl-5-(2-phosphooxyethyl)-thiazole + ADP + H(+) [RHEA:24212]

Not placed at a step:
Member. Genes: MYCFIDRAFT_203329 (M2YY63), MYCFIDRAFT_210358 (M3B992)
  N(6)-(pyridoxal phosphate)-L-lysyl-[4-amino-5-hydroxymethyl-2-methylpyrimidine phosphate synthase] + L-histidyl-[4-amino-5-hydroxymethyl-2-methylpyrimidine phosphate synthase] + 2 Fe(3+) + 4 H2O = L-lysyl-[4-amino-5-hydroxymethyl-2-methylpyrimidine phosphate synthase] + (2S)-2-amino-5-hydroxy-4-oxopentanoyl-[4-amino-5-hydroxymethyl-2-methylpyrimidine phosphate synthase] + 4-amino-2-methyl-5-(phosphooxymethyl)pyrimidine + 3-oxopropanoate + 2 Fe(2+) + 2 H(+) [RHEA:65756]
Other members. Genes: MYCFIDRAFT_23055 (M3A610)
